Organism: Sorghum bicolor
Source: MapMan bin assignment (PLAZA 5.0)

SPC endoplasmic signal peptidase complex (7):
LOC8055349 LOC8056769 LOC8065833 LOC8073356 LOC8073502 LOC8077244 LOC8077936

Site-1 protease (1):
- LOC8070876 (subtilisin-like protease SBT6.1)

Site-2 protease (1):
- LOC8054963 (membrane-bound transcription factor site-2 protease homolog)

Signal peptidase (8):
- LOC8073691 (signal peptide peptidase-like 2)
- LOC8082338 (vacuolar-sorting receptor 1)
- LOC8056166 (signal peptide peptidase-like 3)
- LOC8085206 (signal peptide peptidase 1)
- LOC8066401 (signal peptide peptidase-like 5)
- LOC8057978 (signal peptide peptidase-like 1)
- LOC8059707 (signal peptide peptidase-like 4)
- LOC110431796 (signal peptide peptidase 1-like)

Gamma secretase complex (5):
LOC8062529, LOC8077391, LOC8054664, LOC8059094, LOC110435048

MapMan bin: Protein modification > targeting peptide maturation > endomembrane system
Identifier: 18.11.1
Parent bin: Protein modification > targeting peptide maturation
Child terms with annotated genes: Protein modification > targeting peptide maturation > endomembrane system > SPC endoplasmic signal peptidase complex (7); Protein modification > targeting peptide maturation > endomembrane system > site-1 protease (S1P) (1); Protein modification > targeting peptide maturation > endomembrane system > site-2 protease (S2P) (1); Protein modification > targeting peptide maturation > endomembrane system > signal peptidase (SPP) (8); Protein modification > targeting peptide maturation > endomembrane system > gamma secretase complex (5)
